# SSTR3
Organism: Equus caballus

Ligands in cell-cell communication lists:
1. SST: listed by ConnectomeDB2025; inferred from the human pair; PMID 1337145, 7988476, 8097479